Isopentenyl diphosphate biosynthesis via DXP pathway in Roseospira visakhapatnamensis

Class: Isoprenoid biosynthesis. Proteins placed by automatic annotation (unreviewed entries).

Sub-pathway: isopentenyl diphosphate from 1-deoxy-D-xylulose 5-phosphate
Step 1 of 6: 1-deoxy-D-xylulose-5-phosphate reductoisomerase (EC 1.1.1.267). Genes: dxr (GGD89_001473, A0A7W6W9I3)
  2-C-methyl-D-erythritol 4-phosphate + NADP(+) = 1-deoxy-D-xylulose 5-phosphate + NADPH + H(+) [RHEA:13717]
Step 3 of 6: 4-(cytidine 5'-diphospho)-2-C-methyl-D-erythritol kinase (EC 2.7.1.148). Genes: ispE (GGD89_003699, A0A7W6RGA6)
  4-CDP-2-C-methyl-D-erythritol + ATP = 4-CDP-2-C-methyl-D-erythritol 2-phosphate + ADP + H(+) [RHEA:18437]
Step 4 of 6: 2-C-methyl-D-erythritol 2,4-cyclodiphosphate synthase (EC 4.6.1.12); 2-C-methyl-D-erythritol 4-phosphate cytidylyltransferase (EC 2.7.7.60). Genes: ispDF (GGD89_000962, A0A7W6RBB1)
  4-CDP-2-C-methyl-D-erythritol 2-phosphate = 2-C-methyl-D-erythritol 2,4-cyclic diphosphate + CMP [RHEA:23864]
  2-C-methyl-D-erythritol 4-phosphate + CTP + H(+) = 4-CDP-2-C-methyl-D-erythritol + diphosphate [RHEA:13429]
Step 5 of 6: (E)-4-hydroxy-3-methylbut-2-enyl-diphosphate synthase (flavodoxin) (EC 1.17.7.3). Genes: ispG (GGD89_001235, A0A7W6RBY9)
  (2E)-4-hydroxy-3-methylbut-2-enyl diphosphate + oxidized [flavodoxin] + H2O + 2 H(+) = 2-C-methyl-D-erythritol 2,4-cyclic diphosphate + reduced [flavodoxin] [RHEA:43604]
Step 6 of 6: 4-hydroxy-3-methylbut-2-enyl diphosphate reductase (EC 1.17.7.4). Genes: ispH (GGD89_001276, A0A7W6W994)
  dimethylallyl diphosphate + 2 oxidized [2Fe-2S]-[ferredoxin] + H2O = (2E)-4-hydroxy-3-methylbut-2-enyl diphosphate + 2 reduced [2Fe-2S]-[ferredoxin] + 2 H(+) [RHEA:24825]
  isopentenyl diphosphate + 2 oxidized [2Fe-2S]-[ferredoxin] + H2O = (2E)-4-hydroxy-3-methylbut-2-enyl diphosphate + 2 reduced [2Fe-2S]-[ferredoxin] + 2 H(+) [RHEA:24488]
